Organism: Caryophanon tenue. Proteins placed by automatic annotation (unreviewed entries).

Other members. Genes: A6M13_08140 (A0A1C0YLA9)

Pathway: staphyloxanthin biosynthesis (carotenoid biosynthesis) in Caryophanon tenue.
